# Chromatin organisation > nucleosome remodeling > CHD chromatin remodeling activities

Organism: Lactuca sativa
Source: MapMan bin assignment (PLAZA 5.0)

Chromatin organisation > nucleosome remodeling > CHD chromatin remodeling activities > CHD1-type chromatin remodeling factor (CHR5) (2):
- Lsat_1_v5_gn_2_38240
- Lsat_1_v5_gn_4_146300

Chromatin organisation > nucleosome remodeling > CHD chromatin remodeling activities > CHD3-type chromatin remodeling factor (PKL/PKR) (3):
- Lsat_1_v5_gn_3_107981
- Lsat_1_v5_gn_1_42900
- Lsat_1_v5_gn_4_139440

Identifier: 12.4.7
Parent bin: Chromatin organisation > nucleosome remodeling
Child terms with annotated genes: Chromatin organisation > nucleosome remodeling > CHD chromatin remodeling activities > CHD1-type chromatin remodeling factor (CHR5) (2); Chromatin organisation > nucleosome remodeling > CHD chromatin remodeling activities > CHD3-type chromatin remodeling factor (PKL/PKR) (3)
